Organism: Xenopus laevis. Proteins placed by automatic annotation (unreviewed entries).

Member: aminocarboxymuconate-semialdehyde decarboxylase (EC 4.1.1.45). Genes: LOC733325 (Q4FZN0), acmsd.L (A0A1L8EVI7), acmsd.S (A0A8J0U1D9)
  (2Z,4Z)-2-amino-3-carboxymuconate 6-semialdehyde + H(+) = 2-aminomuconate 6-semialdehyde + CO2 [RHEA:16557]

Pathway: quinolate metabolism (secondary metabolite metabolism) in Xenopus laevis.
